Genes related to primary cilium development (based on CRISPR)
Organism: Pan troglodytes. WikiPathways WP4536.
This pathway was inferred from Homo sapiens pathway WP4536.gpml (WP4536_r141763) with a 98.0% conversion rate.
Classified as: transport pathway

The primary cilium is related Hedgehog signaling, embryonic and brain development. When it is dysregulated, it leads to ciliopathies. 
The genes in this pathway are related to several ciliary structures, which have been discovered with genome-wide CRISPR-mediated gene disruption.

How the pathway is wired:
- Kinesin-II (KIF3A, KIFAP3, KIF3B) -> Kinesin II (dashed line)
- IFT dynein (DYNC2LI1, DYNC2I1, DYNLL1, DYNLT2B, DYNC2I2, DYNC2H1, DYNLT1) -> Cytoplasmic dynein II (dashed line)
- BBSome (BBS2, BBS4, BBS5, BBS9, BBS7, BBS1, TTC8) -> BBSome (dashed line)
- IFT-B (IFT88, IFT52, CLUAP1 (IFT38), IFT74, IFT27, IFT20, IFT80, IFT172, IFT81, TTC30B (IFT70B), IFT46, TRAF3IP1 (IFT54), TTC26 (IFT56), IFT57, HSPB11 (IFT25)) -> IFT complex B (dashed line)
- IFT-A (WDR19, WDR35, TTC21B, IFT122, IFT140, TULP3, IFT43) -> IFT complex A (dashed line)
- Transition zone (TMEM67, FAM92A, MKS1, TMEM216, TCTN3, RPGRIP1L, CBY1, B9D1, TMEM107, TMEM17, BGD2, TMEM231, TCTN2, CC2D2A, TCTN1) -> Y shaped link fiber (dashed line)

Members (103): RABL2A, BBS2, IFT88, EVC, IFT52, TXNDC15, IFT38, TMEM67, IFT74, IFT27, DYNC2LI1, IFT20, CDK20, IFT80, IFT172, FAM92A, BBS10, MKS1, CEP83, TMEM216, CEP192, IFT81, IFT70B, IFT46, TCTN3, DYNC2I1, DYNLL1, IFT54, RPGRIP1L, CBY1, IFT56, CEP76, DYNLT2B, IFT57, B9D1, IFT25, KATNB1, TMEM107, DYNC2I2, TEDC2, KIF3A, TMEM17, TEDC1, DYNC2H1, DYNLT1, ARL3, ARL13B, BBS4, BBS5, BBS9, BBS7, BBS1, TTC8, MKKS, ARL6, LZTFL1, BBS12, KIFAP3, KIF3B, CILK1, RAB23, CEP104, ARMC9, INPP5E, TRAPPC11, TMEM231, TCTN2, CC2D2A, TCTN1, SCLT1, FBF1, EVC2, TTC23, EFCAB7, IQCE, WDR19, WDR35, TTC21B, IFT122, IFT140, TULP3, IFT43, FUZ, CEP20, CEP19, OFD1, CPLANE1, C2CD3, PIBF1, CPLANE2, TTBK2, TUBD1, CEP44, CEP120, CCR6, WDPCP, KIAA0753, TUBE1, CEP295, CEP162, MIB1, CEP97, SASS6

Diagram labels: Distal end of the basal body with transition fibers
References:
- Breslow DK et al. (2018) A CRISPR-based screen for Hedgehog signaling provides insights into ciliary function and ciliopathies. Nat Genet. PMID 29459677
- Youn YH et al. (2018) Primary Cilia in Brain Development and Diseases. Am J Pathol. PMID 29030052
- Waters AM et al. (2011) Ciliopathies: an expanding disease spectrum. Pediatr Nephrol. PMID 21210154